Pathway: Growth hormone synthesis, secretion and action - Pongo pygmaeus (Bornean orangutan)
KEGG pathway ppyg04935
Organism: Pongo pygmaeus (Bornean orangutan) (Eukaryotes > Animals > Mammals > Primates)
Genes are placed on KEGG's reference pathway by orthology. The organism may not use every step.
Class: Organismal Systems > Endocrine system

Interactions and regulation (reference wiring, genes placed by orthology)
* GHRH activates GHRHR.
* GHRHR activates GNAS/129021438 [GNAS].
* GNAS/129021438 [GNAS] activates ADCY1 group (ADCY1, ADCY2, ADCY3, ADCY4, ADCY5, ADCY6, ADCY7, ADCY8, ADCY9, ADCY10).
* ADCY1 group activates 3',5'-Cyclic AMP.
* 3',5'-Cyclic AMP activates PRKACA/PRKACB/PRKACG.
* PRKACA/PRKACB/PRKACG activates CREB1 group (CREB1, ATF2, ATF4, CREB3L1, CREB3L4, CREB3L3, CREB3L2, CREB3, CREB5, ATF6B, 129014315 [ATF4]) by phosphorylation.
* PRKACA/PRKACB/PRKACG indirectly activates CACNA1S group (CACNA1S, CACNA1D, CACNA1F, 129009980 [CACNA1C]).
* CREB1 group induces expression of POU1F1 and FOS.
* FOS induces expression of CSH2 group (CSH2, GH2, 129017953 [GH], 129017954 [GH], 129017955 [GH]).
* POU1F1 induces expression of CSH2 group.
* SST activates SSTR1 group (SSTR1, SSTR2, SSTR3, SSTR5).
* SSTR1 group activates GNAI3/GNAI2/GNAI1.
* GNAI3/GNAI2/GNAI1 inhibits ADCY1 group.
* GHRL activates GHSR.
* GHSR activates GNA11/129044246 [GNAQ].
* GHSR binds MRAP2.
* GNA11/129044246 [GNAQ] activates PLCB3 group (PLCB3, PLCB2, PLCB4, PLCB1).
* PLCB3 group activates Diacylglycerol and D-myo-Inositol 1,4,5-trisphosphate.
* Diacylglycerol activates PRKCA/PRKCB/PRKCG.
* D-myo-Inositol 1,4,5-trisphosphate activates ITPR1/ITPR2/ITPR3.
* Calcium cation activates PRKCA/PRKCB/PRKCG.
* PRKCA/PRKCB/PRKCG activates CACNA1S group.
* CSH2 group activates GHR.
* GHR activates JAK2.
* JAK2 activates PLCG1/PLCG2, SHC1 group (SHC1, SHC2, SHC3, SHC4), STAT1 group (STAT1, STAT3, STAT5B, 129017271 [STAT5A]), IRS1/IRS2/IRS4 and PTK2.
* PLCG1/PLCG2 activates Diacylglycerol and D-myo-Inositol 1,4,5-trisphosphate.
* SHC1 group activates GRB2.
* GRB2 activates SOS2/SOS1.
* SOS2/SOS1 activates HRAS/KRAS/NRAS.
* HRAS/KRAS/NRAS activates RAF1.
* RAF1 activates MAP2K1/MAP2K2 by phosphorylation.
* MAP2K1/MAP2K2 activates MAPK3/MAPK1 by phosphorylation.
* MAPK3/MAPK1 induces expression of IGF1, JUNB, SOCS1/SOCS2/SOCS3, IGFALS, FOS and IGFBP3.
* IRS1/IRS2/IRS4 activates PIK3R2 group (PIK3R2, PIK3R1, PIK3R3, PIK3CD, PIK3CB, PIK3CA).
* PIK3R2 group activates AKT1/AKT2/AKT3.
* AKT1/AKT2/AKT3 inhibits GSK3B.
* AKT1/AKT2/AKT3 indirectly activates MTOR.
* MTOR induces expression of IGF1, JUNB, SOCS1/SOCS2/SOCS3, IGFALS, FOS and IGFBP3.
* GSK3B represses expression of IGF1, JUNB, SOCS1/SOCS2/SOCS3, IGFALS, FOS and IGFBP3.
* STAT1 group induces expression of IGF1, JUNB, SOCS1/SOCS2/SOCS3, IGFALS, FOS and IGFBP3.
* PTK2 activates BCAR1 and CRK/CRKL.
* CRK/CRKL activates MAP3K1.
* MAP3K1 activates MAP2K3/MAP2K4/MAP2K6 by phosphorylation.
* MAP2K3/MAP2K4/MAP2K6 activates MAPK10/MAPK9/MAPK8 and MAPK12 group (MAPK12, MAPK11, MAPK14, MAPK13) by phosphorylation.
* BCAR1 activates MAP3K1.

Genes
* PIK3CD (129008277): (RefSeq) phosphatidylinositol 4,5-bisphosphate 3-kinase catalytic subunit delta isoform isoform X1 [K00922; EC 2.7.1.153]
* PIK3CB (129033450): (RefSeq) phosphatidylinositol 4,5-bisphosphate 3-kinase catalytic subunit beta isoform isoform X1 [K00922; EC 2.7.1.153]
* PIK3CA (129034089): (RefSeq) phosphatidylinositol 4,5-bisphosphate 3-kinase catalytic subunit alpha isoform [K00922; EC 2.7.1.153]
* PLCG1 (129021640): (RefSeq) 1-phosphatidylinositol 4,5-bisphosphate phosphodiesterase gamma-1 isoform X1 [K01116; EC 3.1.4.11]
* PIK3R2 (129020276): phosphoinositide-3-kinase regulatory subunit alpha/beta/delta [K02649]
* PIK3R1 (129036613): phosphoinositide-3-kinase regulatory subunit alpha/beta/delta [K02649]
* PIK3R3 (129037454): phosphoinositide-3-kinase regulatory subunit alpha/beta/delta [K02649]
* PRKCA (129018207): (RefSeq) protein kinase C alpha type isoform X1 [K02677; EC 2.7.11.13]
* HRAS (129007179): GTPase HRas [K02833]
* GSK3B (129033779): (RefSeq) glycogen synthase kinase-3 beta isoform X1 [K03083; EC 2.7.11.26]
* SOS2 (129012193): son of sevenless [K03099]
* SOS1 (129030297): son of sevenless [K03099]
* SSTR1 (129013160): somatostatin receptor type 1 [K04217]
* SSTR2 (129018297): somatostatin receptor type 2 [K04218]
* SSTR3 (129023032): somatostatin receptor type 3 [K04219]
* SSTR5 (129016216): somatostatin receptor type 5 [K04221]
* GHSR (129033932): growth hormone secretagogue receptor type 1 [K04284]
* PRKACA (129019356): (RefSeq) cAMP-dependent protein kinase catalytic subunit alpha isoform X1 [K04345; EC 2.7.11.11]
* PRKACB (129034992): (RefSeq) cAMP-dependent protein kinase catalytic subunit beta isoform X1 [K04345; EC 2.7.11.11]
* PRKACG (129044040): (RefSeq) cAMP-dependent protein kinase catalytic subunit gamma [K04345; EC 2.7.11.11]
* GRB2 (129016725): growth factor receptor-bound protein 2 [K04364]
* RAF1 (129032695): (RefSeq) RAF proto-oncogene serine/threonine-protein kinase isoform X1 [K04366; EC 2.7.11.1]
* MAP2K1 (129014430): (RefSeq) dual specificity mitogen-activated protein kinase kinase 1 [K04368; EC 2.7.12.2]
* MAP2K2 (129020439): (RefSeq) dual specificity mitogen-activated protein kinase kinase 2 [K04369; EC 2.7.12.2]
* MAPK3 (129015849): (RefSeq) mitogen-activated protein kinase 3 [K04371; EC 2.7.11.24]
* MAPK1 (129022833): (RefSeq) mitogen-activated protein kinase 1 [K04371; EC 2.7.11.24]
* 129014315: cyclic AMP-dependent transcription factor ATF-4 [K04374]
* ATF4 (129023445): cyclic AMP-dependent transcription factor ATF-4 [K04374]
* FOS (129012966): proto-oncogene protein c-fos [K04379]
* MAP3K1 (129036502): (RefSeq) mitogen-activated protein kinase kinase kinase 1 [K04416; EC 2.7.11.25]
* MAP2K4 (129016682): (RefSeq) dual specificity mitogen-activated protein kinase kinase 4 isoform X1 [K04430; EC 2.7.12.2]
* MAP2K3 (129017412): (RefSeq) dual specificity mitogen-activated protein kinase kinase 3 isoform X2 [K04432; EC 2.7.12.2]
* MAP2K6 (129016958): (RefSeq) dual specificity mitogen-activated protein kinase kinase 6 isoform X1 [K04433; EC 2.7.12.2]
* CRK (129018250): C-crk adapter molecule crk [K04438]
* CRKL (129022854): C-crk adapter molecule crk [K04438]
* MAPK10 (129035125): (RefSeq) mitogen-activated protein kinase 10 isoform X1 [K04440; EC 2.7.11.24]
* MAPK9 (129036749): (RefSeq) mitogen-activated protein kinase 9 isoform X1 [K04440; EC 2.7.11.24]
* MAPK8 (129045142): (RefSeq) mitogen-activated protein kinase 8 isoform X1 [K04440; EC 2.7.11.24]
* MAPK12 (129023434): (RefSeq) mitogen-activated protein kinase 12 isoform X7 [K04441; EC 2.7.11.24]
* MAPK11 (129023436): (RefSeq) mitogen-activated protein kinase 11 isoform X1 [K04441; EC 2.7.11.24]
* MAPK14 (129038359): (RefSeq) mitogen-activated protein kinase 14 isoform X2 [K04441; EC 2.7.11.24]
* MAPK13 (129038547): (RefSeq) mitogen-activated protein kinase 13 isoform X1 [K04441; EC 2.7.11.24]
* JAK2 (129043691): (RefSeq) tyrosine-protein kinase JAK2 [K04447; EC 2.7.10.2]
* ATF2 (129031088): cyclic AMP-dependent transcription factor ATF-2 [K04450]
* AKT1 (129012311): (RefSeq) RAC-alpha serine/threonine-protein kinase isoform X1 [K04456; EC 2.7.11.1]
* AKT2 (129019700): (RefSeq) RAC-beta serine/threonine-protein kinase isoform X1 [K04456; EC 2.7.11.1]
* AKT3 (129043915): (RefSeq) RAC-gamma serine/threonine-protein kinase isoform X1 [K04456; EC 2.7.11.1]
* CREBBP (129016353): (RefSeq) CREB-binding protein isoform X3 [K04498; EC 2.3.1.48]
* EP300 (129023295): (RefSeq) histone acetyltransferase p300 isoform X1 [K04498; EC 2.3.1.48]
* GHRHR (129040713): growth hormone-releasing hormone receptor [K04584]
* GNAI3 (129019407): guanine nucleotide-binding protein G(i) subunit alpha [K04630]
* GNAI2 (129032636): guanine nucleotide-binding protein G(i) subunit alpha [K04630]
* GNAI1 (129040364): guanine nucleotide-binding protein G(i) subunit alpha [K04630]
* 129021438: guanine nucleotide-binding protein G(s) subunit alpha [K04632]
* GNAS (129021439): guanine nucleotide-binding protein G(s) subunit alpha [K04632]
* 129044246: guanine nucleotide-binding protein G(q) subunit alpha [K04634]
* GNA11 (129020216): guanine nucleotide-binding protein subunit alpha-11 [K04635]
* STAT3 (129017274): signal transducer and activator of transcription 3 [K04692]
* SOCS1 (129015519): suppressor of cytokine signaling 1 [K04694]
* SOCS2 (129010741): suppressor of cytokine signaling 2 [K04695]
* SOCS3 (129016900): suppressor of cytokine signaling 3 [K04696]
* 129009980: voltage-dependent calcium channel L type alpha-1C [K04850]
* CACNA1D (129034246): voltage-dependent calcium channel L type alpha-1D [K04851]
* CACNA1F (129023840): voltage-dependent calcium channel L type alpha-1F [K04853]
* CACNA1S (129019696): voltage-dependent calcium channel L type alpha-1S [K04857]
* ITPR1 (129033652): (RefSeq) inositol 1,4,5-trisphosphate receptor type 1 isoform X1 [K04958]
* ITPR2 (129009721): inositol 1,4,5-triphosphate receptor type 2 [K04959]
* ITPR3 (129037908): (RefSeq) inositol 1,4,5-trisphosphate receptor type 3 isoform X4 [K04960]
* GHR (129036932): growth hormone receptor isoform X1 [K05080]
* SST (129033547): somatostatin [K05237]
* GHRL (129033206): appetite-regulating hormone [K05254]
* GHRH (129021836): somatoliberin isoform X1 [K05260]
* CSH2 (129017951): chorionic somatomammotropin hormone 2 isoform X1 [K05438]
* GH2 (129017952): growth hormone variant [K05438]
* 129017953: LOW QUALITY PROTEIN: chorionic somatomammotropin hormone 2 [K05438]
* 129017954: chorionic somatomammotropin hormone 2-like isoform X1 [K05438]
* 129017955: somatotropin isoform X1 [K05438]
* IGF1 (129010938): (RefSeq) insulin-like growth factor I isoform X1 [K05459]
* PTK2 (129043107): (RefSeq) focal adhesion kinase 1 isoform X1 [K05725; EC 2.7.10.2]
* BCAR1 (129015476): breast cancer anti-estrogen resistance 1 [K05726]
* PLCB3 (129008805): (RefSeq) 1-phosphatidylinositol 4,5-bisphosphate phosphodiesterase beta-3 [K05858; EC 3.1.4.11]
* PLCB2 (129014406): (RefSeq) 1-phosphatidylinositol 4,5-bisphosphate phosphodiesterase beta-2 isoform X1 [K05858; EC 3.1.4.11]
* PLCB4 (129021599): (RefSeq) 1-phosphatidylinositol 4,5-bisphosphate phosphodiesterase beta-4 isoform X5 [K05858; EC 3.1.4.11]
* PLCB1 (129022097): (RefSeq) 1-phosphatidylinositol 4,5-bisphosphate phosphodiesterase beta-1 isoform X2 [K05858; EC 3.1.4.11]
* PLCG2 (129015232): (RefSeq) 1-phosphatidylinositol 4,5-bisphosphate phosphodiesterase gamma-2 isoform X1 [K05859; EC 3.1.4.11]
* CREB1 (129031993): cyclic AMP-responsive element-binding protein 1 [K05870]
* SHC1 (129018416): SHC-transforming protein 1 [K06279]
* IRS2 (129011530): insulin receptor substrate 2 [K07187]
* MTOR (129008000): (RefSeq) serine/threonine-protein kinase mTOR [K07203; EC 2.7.11.1]
* KRAS (129009714): GTPase KRas [K07827]
* NRAS (129019833): GTPase NRas [K07828]
* ADCY1 (129040360): (RefSeq) adenylate cyclase type 1 [K08041; EC 4.6.1.1]
* ADCY2 (129036477): (RefSeq) adenylate cyclase type 2 isoform X1 [K08042; EC 4.6.1.1]
* ADCY3 (129030192): (RefSeq) adenylate cyclase type 3 isoform X1 [K08043; EC 4.6.1.1]
* ADCY4 (129012612): (RefSeq) adenylate cyclase type 4 isoform X1 [K08044; EC 4.6.1.1]
* ADCY5 (129032789): (RefSeq) adenylate cyclase type 5 isoform X1 [K08045; EC 4.6.1.1]
* ADCY6 (129009382): (RefSeq) adenylate cyclase type 6 isoform X2 [K08046; EC 4.6.1.1]
* ADCY7 (129015265): (RefSeq) adenylate cyclase type 7 [K08047; EC 4.6.1.1]
* ADCY8 (129043074): (RefSeq) adenylate cyclase type 8 isoform X1 [K08048; EC 4.6.1.1]
* ADCY9 (129016354): (RefSeq) adenylate cyclase type 9 isoform X2 [K08049; EC 4.6.1.1]
* JUNB (129020186): transcription factor jun-B [K09028]
* CREB5 (129040906): cyclic AMP-responsive element-binding protein 5 [K09047]
* CREB3L1 (129008044): cyclic AMP-responsive element-binding protein 3 [K09048]
* CREB3L4 (129019132): cyclic AMP-responsive element-binding protein 3 [K09048]
* CREB3L3 (129020317): cyclic AMP-responsive element-binding protein 3 [K09048]
* CREB3L2 (129040410): cyclic AMP-responsive element-binding protein 3 [K09048]
* CREB3 (129044236): cyclic AMP-responsive element-binding protein 3 [K09048]
* ATF6B (129039437): cyclic AMP-dependent transcription factor ATF-6 beta [K09049]
* POU1F1 (129033642): POU domain transcription factor, class 1 [K09363]
* IGFBP3 (129040357): insulin-like growth factor-binding protein 3 [K10138]
* STAT1 (129031864): signal transducer and activator of transcription 1 [K11220]
* 129017271: signal transducer and activator of transcription 5A [K11223]
* STAT5B (129017272): signal transducer and activator of transcription 5B [K11224]
* ADCY10 (129009534): (RefSeq) adenylate cyclase type 10 [K11265; EC 4.6.1.1]
* IRS1 (129031768): insulin receptor substrate 1 [K16172]
* IGFALS (129015946): insulin-like growth factor-binding protein complex acid labile subunit [K17256]
* IRS4 (129024624): insulin receptor substrate 4 [K17446]
* SHC2 (129026077): SHC-transforming protein 2 [K17447]
* SHC3 (129044343): SHC-transforming protein 3 [K17448]
* SHC4 (129014141): SHC-transforming protein 4 [K17449]
* PRKCB (129015694): (RefSeq) protein kinase C beta type isoform X1 [K19662; EC 2.7.11.13]
* PRKCG (129019849): (RefSeq) protein kinase C gamma type [K19663; EC 2.7.11.13]
* MRAP2 (129038501): melanocortin-2 receptor accessory protein 2 [K25968]
